AMP biosynthesis via de novo pathway in Ferroplasma acidarmanus Fer1

Class: Purine metabolism. Proteins placed by automatic annotation (unreviewed entries).

Sub-pathway: AMP from IMP
Step 1 of 2: adenylosuccinate synthase (EC 6.3.4.4). Genes: purA (FACI_IFERC00001G0687, S0APH8)
  IMP + L-aspartate + GTP = N(6)-(1,2-dicarboxyethyl)-AMP + GDP + phosphate + 2 H(+) [RHEA:15753]
Step 2 of 2: adenylosuccinate lyase (EC 4.3.2.2). Genes: FACI_IFERC00001G0515 (S0AQX9)
  N(6)-(1,2-dicarboxyethyl)-AMP = fumarate + AMP [RHEA:16853]
  (2S)-2-[5-amino-1-(5-phospho-beta-D-ribosyl)imidazole-4-carboxamido]succinate = 5-amino-1-(5-phospho-beta-D-ribosyl)imidazole-4-carboxamide + fumarate [RHEA:23920]
